Pathway: Selenocompound metabolism - Orbus wheelerorum
KEGG pathway owh00450
Organism: Orbus wheelerorum (Prokaryotes > Bacteria > other Gammaproteobacteria > Orbus)
Derived from the reference map by orthology, which does not show that the pathway is active here.
Class: Metabolism > Metabolism of other amino acids

Reactions
- Selenate => Adenylyl selenate. ATP + Selenate <=> Diphosphate + Adenylyl selenate (R04929, EC 2.7.7.4). Catalysed by sulfate adenylyltransferase: sat (RHO14_05270).
- L-Selenocysteine => L-Selenocystathionine. O-Phosphorylhomoserine + L-Selenocysteine <=> L-Selenocystathionine + Orthophosphate (R04944, EC 2.5.1.48). Catalysed by cystathionine gamma-synthase: metB (RHO14_02095).
- L-Selenocystathionine => Selenohomocysteine. L-Selenocystathionine + H2O <=> Selenohomocysteine + Ammonia + Pyruvate (R04941, EC 4.4.1.13). Catalysed by cysteine-S-conjugate beta-lyase: metC (RHO14_00725); cysteine-S-conjugate beta-lyase: RHO14_01020.
- Selenohomocysteine => L-Selenomethionine. Selenohomocysteine + 5-Methyltetrahydropteroyltri-L-glutamate <=> L-Selenomethionine + Tetrahydropteroyltri-L-glutamate (R09365, EC 2.1.1.14). Catalysed by 5-methyltetrahydropteroyltriglutamate--homocysteine methyltransferase: metE (RHO14_00460).
- L-Selenomethionine => Selenomethionyl-tRNA(Met). ATP + L-Selenomethionine + tRNA(Met) <=> AMP + Diphosphate + Selenomethionyl-tRNA(Met) (R04773, EC 6.1.1.10). Catalysed by methionyl-tRNA synthetase: metG (RHO14_11110).
- L-Selenocysteine => L-Selenocystathionine. O-Succinyl-L-homoserine + L-Selenocysteine <=> L-Selenocystathionine + Succinate (R04946, EC 2.5.1.48). Catalysed by cystathionine gamma-synthase: metB.
- Selenite => Hydrogen selenide. Hydrogen selenide + 3 NADP+ + 3 H2O <=> Selenite + 3 NADPH + 5 H+ (R03596, EC 1.8.1.9). Catalysed by thioredoxin reductase (NADPH): trxB (RHO14_09915).
- Methylselenic acid => Methaneselenol. 2 NADPH + 2 H+ + Methylselenic acid <=> 2 NADP+ + 2 H2O + Methaneselenol (R09372, EC 1.8.1.9). Catalysed by thioredoxin reductase (NADPH): trxB.
